Organism: Cardamine hirsuta
Source: MapMan bin assignment (PLAZA 5.0)

Regulatory factor (1):
CARHR057110

MapMan bin: Cell cycle organisation > germline development > central cell fertilization
Identifier: 13.7.3
Parent bin: Cell cycle organisation > germline development
Child terms with annotated genes: Cell cycle organisation > germline development > central cell fertilization > regulatory factor (GLAUCE) (1)
